L-tryptophan biosynthesis in Candidatus Pelagibacter ubique HTCC1062

Class: Amino-acid biosynthesis. Proteins placed by automatic annotation (unreviewed entries).

Sub-pathway: L-tryptophan from chorismate
Step 1 of 5: anthranilate synthase (EC 4.1.3.27). Genes: trpE (SAR11_0925, Q4FM51)
  chorismate + L-glutamine = anthranilate + pyruvate + L-glutamate + H(+) [RHEA:21732]
Step 3 of 5: phosphoribosylanthranilate isomerase (EC 5.3.1.24). Genes: trpF (SAR11_0489, Q4FNC8)
  N-(5-phospho-beta-D-ribosyl)anthranilate = 1-(2-carboxyphenylamino)-1-deoxy-D-ribulose 5-phosphate [RHEA:21540]
Step 4 of 5: indole-3-glycerol-phosphate synthase (EC 4.1.1.48). Genes: trpC (SAR11_0922, Q4FM54)
  1-(2-carboxyphenylamino)-1-deoxy-D-ribulose 5-phosphate + H(+) = (1S,2R)-1-C-(indol-3-yl)glycerol 3-phosphate + CO2 + H2O [RHEA:23476]
